Fatty acid biosynthesis in Blautia intestinalis
Subsystem of 2763028.3 (emmamglass/ProbioticsAndWomensHealth), a genome-scale metabolic model of Blautia intestinalis. It holds 37 reactions and 17 genes.
The model file names no subsystems; reactions are grouped by the subsystem or pathway that their identifiers have in BiGG, VMH, KEGG or MetaCyc, so a group may be only a fragment of its pathway.
Identifiers like rum:CK1_08630 are KEGG genes, often of other species, which seem to stand in for this genome's matching genes.

1. (3R)-3-Hydroxypalmitoyl-[acyl-carrier-protein]:NADP+ oxidoreductase (rxn31257_c), EC 1.1.1.100, 2.3.1.85, 2.3.1.86
   R-3-hydroxypalmitoyl-acyl-carrierprotein- + NADP + 2 H+ <-> 3-oxohexadecanoyl-acp + NADPH  (cytosol)
   Genes: rum:CK1_08630 or rob:CK5_34210 or csci:HDCHBGLK_00608 or rob:CK5_07410

2. 3-oxoacyl-[acyl-carrier-protein] synthase (rxn31276_c), EC 2.3.1.179, 2.3.1.180, 2.3.1.41
   Myristoyl-ACP + Malonyl-acyl-carrierprotein- <-> CO2 + 3-oxohexadecanoyl-acp + ACP  (cytosol)
   Genes: rob:CK5_00740

3. 3-oxo-hexanoyl-[acyl-carrier protein] synthase (rxn38482_c), EC 2.3.1.179, 2.3.1.180, 2.3.1.41
   Butyryl-ACP + Malonyl-acyl-carrierprotein- <-> CO2 + 3-Oxohexanoyl-[acp] + ACP  (cytosol)
   Genes: rob:CK5_00740

4. 3-Hydroxyhexanoyl-[Acyl-Carrier Protein] Reductase (rxn38484_c), EC 1.1.1.100, 2.3.1.85, 2.3.1.86
   D-3-Hydroxyhexanoyl-[acp] + NADP <-> 3-Oxohexanoyl-[acp] + NADPH  (cytosol)
   Genes: rum:CK1_08630 or rob:CK5_34210 or csci:HDCHBGLK_00608 or rob:CK5_07410

5. 3-oxo-decanoyl-[acyl-carrier protein] synthase (rxn38486_c), EC 2.3.1.179, 2.3.1.180, 2.3.1.41
   Octanoyl-ACP + Malonyl-acyl-carrierprotein- <-> CO2 + 3-oxodecanoyl-acp + ACP  (cytosol)
   Genes: rob:CK5_00740

6. (3R)-3-Hydroxydecanoyl-[acyl-carrier-protein]:NADP+ oxidoreductase (rxn31255_c), EC 1.1.1.100, 2.3.1.85, 2.3.1.86
   (R)-3-Hydroxydecanoyl-[acyl-carrier protein] + NADP <-> 3-oxodecanoyl-acp + NADPH + H+  (cytosol)
   Genes: rum:CK1_08630 or rob:CK5_34210 or csci:HDCHBGLK_00608 or rob:CK5_07410

7. Beta-Ketoacyl-Acp Synthetase (rxn38490_c), EC 2.3.1.179, 2.3.1.180, 2.3.1.41
   Dodecanoyl-ACP + Malonyl-acyl-carrierprotein- <-> CO2 + 3-oxotetradecanoyl-acp + ACP  (cytosol)
   Genes: rob:CK5_00740

8. 3-Oxo-Meristoyl-[Acyl-Carrier Protein] Reductase (rxn38492_c), EC 1.1.1.100, 2.3.1.85, 2.3.1.86
   HMA + NADP <-> 3-oxotetradecanoyl-acp + NADPH  (cytosol)
   Genes: rum:CK1_08630 or rob:CK5_34210 or csci:HDCHBGLK_00608 or rob:CK5_07410

9. 3-oxo-octanoyl-[acyl-carrier protein] synthase (rxn38485_c), EC 2.3.1.179, 2.3.1.180, 2.3.1.41
   Hexanoyl-ACP + H+ + Malonyl-acyl-carrierprotein- <-> CO2 + 3-oxooctanoyl-acp + ACP  (cytosol)
   Genes: rob:CK5_00740

10. (3R)-3-Hydroxyoctanoyl-[acyl-carrier-protein]:NADP+ oxidoreductase (rxn31256_c), EC 1.1.1.100, 2.3.1.85, 2.3.1.86
   (R)-3-Hydroxyoctanoyl-[acyl-carrier protein] + NADP <-> 3-oxooctanoyl-acp + NADPH + H+  (cytosol)
   Genes: rum:CK1_08630 or rob:CK5_34210 or csci:HDCHBGLK_00608 or rob:CK5_07410

11. Acetoacetyl-[Acyl-Carrier Protein] Synthase (rxn37965_c), EC 2.3.1.179, 2.3.1.180, 2.3.1.41
   Acetyl-ACP + Malonyl-acyl-carrierprotein- <-> CO2 + Acetoacetyl-ACP + ACP  (cytosol)
   Genes: rob:CK5_00740

12. (3R)-3-Hydroxybutanoyl-[acyl-carrier protein]:NADP+ oxidoreductase (rxn31254_c), EC 1.1.1.100, 2.3.1.85, 2.3.1.86
   (R)-3-Hydroxybutanoyl-[acyl-carrier protein] + NADP <-> Acetoacetyl-ACP + NADPH  (cytosol)
   Genes: rum:CK1_08630 or rob:CK5_34210 or csci:HDCHBGLK_00608 or rob:CK5_07410

13. 3-oxo-dodecanoyl-[acyl-carrier protein] synthase (rxn38487_c), EC 2.3.1.179, 2.3.1.180, 2.3.1.41
   Decanoyl-ACP + Malonyl-acyl-carrierprotein- <-> CO2 + 3-oxododecanoyl-acp + ACP  (cytosol)
   Genes: rob:CK5_00740

14. 3-Oxo-Dodecanoyl-[Acyl-Carrier Protein] Reductase (rxn38489_c), EC 1.1.1.100, 2.3.1.85, 2.3.1.86
   D-3-Hydroxydodecanoyl-[acp] + NADP <-> 3-oxododecanoyl-acp + NADPH  (cytosol)
   Genes: rum:CK1_08630 or rob:CK5_34210 or csci:HDCHBGLK_00608 or rob:CK5_07410

15. 3-Oxoacyl-[Acyl-Carrier-Protein] Synthase Homolog (rxn30096_c), EC 2.3.1.-, 2.3.1.179, 2.3.1.41
   hexadecanoyl-acp + H+ + Malonyl-acyl-carrierprotein- <-> 3-Oxostearoyl-[acp] + CO2 + ACP  (cytosol)
   Genes: rob:CK5_00740

16. Fatty-Acyl-Acp Hydrolase (N-C8:0) (rxn34727_c), EC 3.1.2.-, 3.1.2.14
   H2O + Octanoyl-ACP <-> octanoate + H+ + ACP  (cytosol)
   Genes: rob:CK5_35000 or mana:MAMMFC1_02823

17. Fatty-Acyl-Acp Hydrolase (N-C10:0) (rxn34719_c), EC 3.1.2.-, 3.1.2.14
   H2O + Decanoyl-ACP <-> Decanoate + H+ + ACP  (cytosol)
   Genes: rob:CK5_35000 or mana:MAMMFC1_02823

18. 3.1.2.21-RXN (rxn37968_c), EC 3.1.2.14
   H2O + Dodecanoyl-ACP <-> ddca + H+ + ACP  (cytosol)
   Genes: rob:CK5_35000 or mana:MAMMFC1_02823

19. FabD (rxn30156_c), EC 2.3.1.39, 2.3.1.85, 2.3.1.86
   H+ + Malonyl-CoA + ACP <-> CoA + Malonyl-acyl-carrierprotein-  (cytosol)
   Genes: rob:CK5_00720

20. acetyl-CoA:[acyl-carrier-protein] S-acetyltransferase (rxn05349_c), EC 2.3.1.179, 2.3.1.180, 2.3.1.38
   Acetyl-CoA + ACP <-> CoA + Acetyl-ACP  (cytosol)

21. Oleoyl-[acyl-carrier-protein] hydrolase (rxn06033_c), EC 2.3.1.85, 3.1.2.14
   H2O + hexadecanoyl-acp <-> Palmitate + ACP  (cytosol)

22. Acyl-Coenzyme A Ligase (rxn37337_c), EC 6.2.1.3
   Palmitate + ATP + CoA -> Palmitoyl-CoA + PPi + AMP + H+  (cytosol)
   Genes: rob:CK5_34230 or mta:Moth_1261 or bgm:CAL15_20670

23. ACCOACr (rxn38011_c), EC 6.4.1.2
   ATP + Acetyl-CoA + H2CO3 -> Malonyl-CoA + ADP + Phosphate + H+  (cytosol)
   Genes: rob:CK5_00750 or ase:ACPL_7566 or rob:CK5_00770 or lfr:LC40_0226

24. Fatty-Acid Synthase (rxn31323_c), EC 2.3.1.85, 2.3.1.86, 4.2.1.58
   (R)-3-Hydroxyoctanoyl-[acyl-carrier protein] <-> (2E)-Octenoyl-[acp] + H2O  (cytosol)
   Genes: rob:CK5_00760

25. Trans Oct-2-Enoyl-[Acp] Reductase (rxn25746_c), EC 1.3.1.9, 2.3.1.86
   NAD + Octanoyl-ACP <-> NADH + H+ + (2E)-Octenoyl-[acp]  (cytosol)
   Genes: rob:CK5_00710

26. Fatty-Acid Synthase (rxn31322_c), EC 2.3.1.85, 2.3.1.86, 4.2.1.58
   D-3-Hydroxyhexanoyl-[acp] <-> (2E)-Hexenoyl-[acp] + H2O  (cytosol)
   Genes: rob:CK5_00760

27. Trans Hex-2-Enoyl-[Acp]-Reductase (rxn25745_c), EC 1.3.1.9, 2.3.1.86
   NAD + Hexanoyl-ACP <-> NADH + H+ + (2E)-Hexenoyl-[acp]  (cytosol)
   Genes: rob:CK5_00710

28. Fatty-Acid Synthase (rxn31324_c), EC 2.3.1.85, 2.3.1.86, 4.2.1.58
   (R)-3-Hydroxydecanoyl-[acyl-carrier protein] <-> (2E)-Decenoyl-[acp] + H2O + H+  (cytosol)
   Genes: rob:CK5_00760

29. 2enoyl-acp reductase (c10:0) (rxn31272_c), EC 1.3.1.9, 2.3.1.86
   NAD + Decanoyl-ACP <-> NADH + 2 H+ + (2E)-Decenoyl-[acp]  (cytosol)
   Genes: rob:CK5_00710

30. Crotonoyl-[Acyl-Carrier-Protein] Hydratase (rxn31321_c), EC 4.2.1.58
   (R)-3-Hydroxybutanoyl-[acyl-carrier protein] <-> But-2-enoyl-[acyl-carrier protein] + H2O  (cytosol)
   Genes: rob:CK5_00760

31. 2enoyl-acp reductase (c4:0) (rxn31253_c), EC 1.3.1.9, 2.3.1.86
   NAD + Butyryl-ACP <-> NADH + 2 H+ + But-2-enoyl-[acyl-carrier protein]  (cytosol)
   Genes: rob:CK5_00710

32. Fatty-Acid Synthase (rxn31325_c), EC 2.3.1.85, 2.3.1.86, 4.2.1.58
   D-3-Hydroxydodecanoyl-[acp] <-> (2E)-Dodecenoyl-[acp] + H2O  (cytosol)
   Genes: rob:CK5_00760

33. Trans Dodec-2-Enoyl-[Acp] Reductase (rxn25749_c), EC 1.3.1.9, 2.3.1.86
   NAD + Dodecanoyl-ACP <-> NADH + 2 H+ + (2E)-Dodecenoyl-[acp]  (cytosol)
   Genes: rob:CK5_00710

34. Fatty-Acid Synthase (rxn31326_c), EC 2.3.1.85, 2.3.1.86, 4.2.1.59
   HMA <-> (2E)-Tetradecenoyl-[acp] + H2O  (cytosol)
   Genes: rob:CK5_00760

35. C-acyltransferase(decarboxylating, oxoacyl- and enoyl-reducing) (rxn31275_c), EC 1.3.1.9, 2.3.1.86
   NAD + Myristoyl-ACP <-> NADH + 2 H+ + (2E)-Tetradecenoyl-[acp]  (cytosol)
   Genes: rob:CK5_00710

36. Fatty-Acid Synthase (rxn31327_c), EC 2.3.1.85, 2.3.1.86, 4.2.1.61
   2 H+ + R-3-hydroxypalmitoyl-acyl-carrierprotein- <-> (2E)-Hexadecenoyl-[acp] + H2O  (cytosol)
   Genes: rob:CK5_00760

37. 2enoyl-acp reductase (c16:0) (rxn31277_c), EC 1.3.1.9, 2.3.1.86
   NAD + hexadecanoyl-acp <-> NADH + H+ + (2E)-Hexadecenoyl-[acp]  (cytosol)
   Genes: rob:CK5_00710

Genes: rum:CK1_08630, rob:CK5_34210, csci:HDCHBGLK_00608, rob:CK5_07410, rob:CK5_00750, ase:ACPL_7566, rob:CK5_00770, lfr:LC40_0226, rob:CK5_00760, rob:CK5_34230, mta:Moth_1261, bgm:CAL15_20670, rob:CK5_00740, rob:CK5_35000, mana:MAMMFC1_02823, rob:CK5_00710, rob:CK5_00720